# Folate transport and metabolism - Halorubrum salinarum
KEGG pathway hsai04981
Organism: Halorubrum salinarum (Prokaryotes > Archaea > Methanobacteriota > Halorubrum)
Projected from a reference pathway through KEGG orthologs, so not all of it need apply to this organism.
Class: Organismal Systems > Digestive system

Genes
HPS36_13250: 5-formyltetrahydrofolate cyclo-ligase [K01934; EC 6.3.3.2]
HPS36_04915: dihydrofolate reductase [K00287; EC 1.5.1.3]
HPS36_10700: dihydrofolate reductase [K00287; EC 1.5.1.3]
HPS36_09215: serine hydroxymethyltransferase [K00600; EC 2.1.2.1]
thyA (HPS36_10695): thymidylate synthase [K00560; EC 2.1.1.45]
